Organism: Roseovarius litoreus. Proteins placed by automatic annotation (unreviewed entries).

Member: carnitine 3-dehydrogenase (EC 1.1.1.108). Genes: SAMN05443432_101130 (A0A1M6ZNZ6)
  carnitine + NAD(+) = 3-dehydrocarnitine + NADH + H(+) [RHEA:19265]

Pathway: carnitine metabolism (amine and polyamine metabolism) in Roseovarius litoreus.
